# Protein biosynthesis > organelle machinery > plastidial ribosome > large ribosomal subunit proteome > component psRPL10 or mtRPL10

Organism: Vaccinium macrocarpon
Source: MapMan bin assignment (PLAZA 5.0)

Genes assigned to this bin (1):
- vmacro04881

Identifier: 17.7.2.1.8
Parent bin: Protein biosynthesis > organelle machinery > plastidial ribosome > large ribosomal subunit proteome
